MapMan bin: RNA biosynthesis > DNA-dependent RNA polymerase (Pol) complexes > Pol I catalytic components > subunit 2
Species: Eragrostis curvula
Database: MapMan bin assignment (PLAZA 5.0)
Identifier: 15.1.1.2
Parent bin: RNA biosynthesis > DNA-dependent RNA polymerase (Pol) complexes > Pol I catalytic components

Genes assigned to this bin (1):
- EJB05_23907
